Organism: Zobellella taiwanensis. Proteins placed by automatic annotation (unreviewed entries).

Other members. Genes: efp (C7I36_13790, A0A2P7QL84)

Pathway: polypeptide chain elongation (protein biosynthesis) in Zobellella taiwanensis.
